Peptidoglycan recycling in Pseudomonas prosekii

Class: Cell wall biogenesis. Proteins placed by automatic annotation (unreviewed entries).

Member: anhydro-N-acetylmuramic acid kinase (EC 2.7.1.170). Genes: anmK (CS078_03795, A0A3L8CZ03)
  1,6-anhydro-N-acetyl-beta-muramate + ATP + H2O = N-acetyl-D-muramate 6-phosphate + ADP + H(+) [RHEA:24952]
Other members. Genes: nagZ (CS078_16805, A0A3L8CID0)
